Pathway: Ascorbate and aldarate metabolism - Paraburkholderia ginsengisoli
KEGG pathway pgis00053
Organism: Paraburkholderia ginsengisoli (Prokaryotes > Bacteria > Betaproteobacteria > Paraburkholderia)
The steps and any description are KEGG's general ones. This genome's genes are matched to them by orthology.
Class: Metabolism > Carbohydrate metabolism

## Reactions
- UDP-glucose => UDP-glucuronate. UDP-glucose + H2O + 2 NAD+ <=> UDP-glucuronate + 2 NADH + 2 H+ (R00286, EC 1.1.1.22). Catalysed by UDPglucose 6-dehydrogenase: I6I06_04235, I6I06_16645.
- L-Gulonate <=> L-Gulono-1,4-lactone. L-Gulono-1,4-lactone + H2O <=> L-Gulonate (R02933, EC 3.1.1.17). Catalysed by gluconolactonase: I6I06_26320.
- L-Galactose => L-Galactono-1,4-lactone. L-Galactose + NAD+ <=> L-Galactono-1,4-lactone + NADH + H+ (R07675, EC 1.1.1.122). Catalysed by D-threo-aldose 1-dehydrogenase: I6I06_16915, I6I06_24005.
- D-Glucuronolactone <=> D-Glucarate. D-Glucuronolactone + NAD+ + 2 H2O <=> D-Glucarate + NADH + H+ (R02957, EC 1.2.1.3). Catalysed by aldehyde dehydrogenase (NAD+): I6I06_07635, I6I06_18545, I6I06_19210.
- D-Glucarate <=> 5-Dehydro-4-deoxy-D-glucarate. D-Glucarate <=> 5-Dehydro-4-deoxy-D-glucarate + H2O (R02752, EC 4.2.1.40). Catalysed by glucarate dehydratase: gudD (I6I06_26720).
- 5-Dehydro-4-deoxy-D-glucarate <=> 2,5-Dioxopentanoate. 5-Dehydro-4-deoxy-D-glucarate <=> 2,5-Dioxopentanoate + H2O + CO2 (R02279, EC 4.2.1.41). Catalysed by 5-dehydro-4-deoxyglucarate dehydratase: kdgD (I6I06_21105).
- 2,5-Dioxopentanoate <=> 2-Oxoglutarate. 2,5-Dioxopentanoate + NADP+ + H2O <=> 2-Oxoglutarate + NADPH + H+ (R00264, EC 1.2.1.26, 1.2.1.3). Catalysed by aldehyde dehydrogenase (NAD+): I6I06_07635, I6I06_18545, I6I06_19210; 2,5-dioxopentanoate dehydrogenase: I6I06_21090.
- 5-Dehydro-4-deoxy-D-glucarate <=> 2-Hydroxy-3-oxopropanoate + Pyruvate. 5-Dehydro-4-deoxy-D-glucarate <=> Pyruvate + 2-Hydroxy-3-oxopropanoate (R02754, EC 4.1.2.20). Catalysed by 2-dehydro-3-deoxyglucarate aldolase: I6I06_11090, garL (I6I06_21085).
- 2-Hydroxy-3-oxopropanoate + Pyruvate <=> 2-Dehydro-3-deoxy-D-glucarate (R03277, EC 4.1.2.20). Catalysed by 2-dehydro-3-deoxyglucarate aldolase: I6I06_11090, garL.
- D-Glucarate <=> 2-Dehydro-3-deoxy-D-glucarate. D-Glucarate <=> 2-Dehydro-3-deoxy-D-glucarate + H2O (R08056, EC 4.2.1.40). Catalysed by glucarate dehydratase: gudD.
- L-Lyxonate => 2-Dehydro-3-deoxy-L-arabinonate. L-Lyxonate <=> 2-Dehydro-3-deoxy-L-arabinonate + H2O (R12761, EC 4.2.1.176). Catalysed by L-lyxonate dehydratase: I6I06_18815.
- 2-Dehydro-3-deoxy-L-arabinonate <=> 2,5-Dioxopentanoate. 2-Dehydro-3-deoxy-L-arabinonate <=> 2,5-Dioxopentanoate + H2O (R02278, EC 4.2.1.43). Catalysed by 2-keto-3-deoxy-L-arabinonate dehydratase: I6I06_18090, I6I06_25055.
- D-Galacturonate => D-Galactaro-1,5-lactone. D-Galacturonate + NAD+ <=> D-Galactaro-1,5-lactone + NADH + H+ (R10841, EC 1.1.1.203). Catalysed by uronate dehydrogenase: I6I06_21060, I6I06_21115.
- L-Arabinono-1,4-lactone <=> L-Arabinonate. L-Arabinono-1,4-lactone + H2O <=> L-Arabinonate (R02526, EC 3.1.1.15). Catalysed by L-arabinonolactonase: I6I06_14405.
- L-Arabinonate <=> 2-Dehydro-3-deoxy-L-arabinonate. L-Arabinonate <=> 2-Dehydro-3-deoxy-L-arabinonate + H2O (R02522, EC 4.2.1.25). Catalysed by L-arabonate dehydrase: I6I06_18085, I6I06_19480.
- D-Galactarate <=> 5-Dehydro-4-deoxy-D-glucarate. D-Galactarate <=> 5-Dehydro-4-deoxy-D-glucarate + H2O (R05608, EC 4.2.1.42). Catalysed by galactarate dehydratase: garD (I6I06_21110).
